Organism: Kribbella soli. Proteins placed by automatic annotation (unreviewed entries).

Sub-pathway: 4-amino-2-methyl-5-diphosphomethylpyrimidine from 5-amino-1-(5-phospho-D-ribosyl)imidazole
Step 2 of 3: hydroxymethylpyrimidine kinase (EC 2.7.1.49); phosphooxymethylpyrimidine kinase (EC 2.7.4.7). Genes: thiD (E0H45_38165, A0A4R0H109)
  4-amino-5-hydroxymethyl-2-methylpyrimidine + ATP = 4-amino-2-methyl-5-(phosphooxymethyl)pyrimidine + ADP + H(+) [RHEA:23096]
  4-amino-2-methyl-5-(phosphooxymethyl)pyrimidine + ATP = 4-amino-2-methyl-5-(diphosphooxymethyl)pyrimidine + ADP [RHEA:19893]

Sub-pathway: thiamine phosphate from 4-amino-2-methyl-5-diphosphomethylpyrimidine and 4-methyl-5-(2-phosphoethyl)-thiazole
Step 1 of 1: thiamine phosphate synthase (EC 2.5.1.3). Genes: thiE (E0H45_25880, A0A4R0H6B4)
  2-[(2R,5Z)-2-carboxy-4-methylthiazol-5(2H)-ylidene]ethyl phosphate + 4-amino-2-methyl-5-(diphosphooxymethyl)pyrimidine + 2 H(+) = thiamine phosphate + CO2 + diphosphate [RHEA:47844]
  4-methyl-5-(2-phosphooxyethyl)-thiazole + 4-amino-2-methyl-5-(diphosphooxymethyl)pyrimidine + H(+) = thiamine phosphate + diphosphate [RHEA:22328]
  2-(2-carboxy-4-methylthiazol-5-yl)ethyl phosphate + 4-amino-2-methyl-5-(diphosphooxymethyl)pyrimidine + 2 H(+) = thiamine phosphate + CO2 + diphosphate [RHEA:47848]

Sub-pathway: thiamine diphosphate from thiamine phosphate
Step 1 of 1: thiamine-phosphate kinase (EC 2.7.4.16). Genes: thiL (E0H45_38160, A0A4R0GZU0)
  thiamine phosphate + ATP = thiamine diphosphate + ADP [RHEA:15913]

Not placed at a step:
Member: glycine oxidase (EC 1.4.3.19). Genes: thiO (E0H45_25885, A0A4R0H7R8)
  glycine + O2 + H2O = glyoxylate + H2O2 + NH4(+) [RHEA:11532]
Member: phosphomethylpyrimidine synthase (EC 4.1.99.17). Genes: thiC (E0H45_34210, A0A4V2LYF8)
  5-amino-1-(5-phospho-beta-D-ribosyl)imidazole + S-adenosyl-L-methionine = 4-amino-2-methyl-5-(phosphooxymethyl)pyrimidine + CO + 5'-deoxyadenosine + formate + L-methionine + 3 H(+) [RHEA:24840]
Member: thiazole synthase (EC 2.8.1.10). Genes: thiG (E0H45_34900, A0A4V6N3H8)
  [ThiS sulfur-carrier protein]-C-terminal-Gly-aminoethanethioate + 2-iminoacetate + 1-deoxy-D-xylulose 5-phosphate = [ThiS sulfur-carrier protein]-C-terminal Gly-Gly + 2-[(2R,5Z)-2-carboxy-4-methylthiazol-5(2H)-ylidene]ethyl phosphate + 2 H2O + H(+) [RHEA:26297]
Member: aminopyrimidine aminohydrolase (EC 3.5.99.2). Genes: tenA (E0H45_30320, A0A4R0H9Q7)
  4-amino-5-aminomethyl-2-methylpyrimidine + H2O = 4-amino-5-hydroxymethyl-2-methylpyrimidine + NH4(+) [RHEA:31799]
  thiamine + H2O = 5-(2-hydroxyethyl)-4-methylthiazole + 4-amino-5-hydroxymethyl-2-methylpyrimidine + H(+) [RHEA:17509]

Pathway: thiamine diphosphate biosynthesis (cofactor biosynthesis) in Kribbella soli.
